# Sesquiterpenoid and triterpenoid biosynthesis - Priestia megaterium QM B1551
KEGG pathway bmq00909
Organism: Priestia megaterium QM B1551 (Prokaryotes > Bacteria > Bacilli > Priestia)
Derived from the reference map by orthology, which does not show that the pathway is active here.
Class: Metabolism > Metabolism of terpenoids and polyketides

[Reactions]
trans,trans-Farnesyl diphosphate => Presqualene diphosphate. 2 trans,trans-Farnesyl diphosphate <=> Diphosphate + Presqualene diphosphate (R00702, EC 2.5.1.21). Catalysed by farnesyl-diphosphate farnesyltransferase: BMQ_3872.
Presqualene diphosphate => Squalene. Presqualene diphosphate + NADPH + H+ <=> Diphosphate + Squalene + NADP+ (R02872, EC 2.5.1.21). Catalysed by farnesyl-diphosphate farnesyltransferase: BMQ_3872.
